# Protein homeostasis > ubiquitin-proteasome system > N-degron pathways > Pro/N-degron pathway > GID ubiquitination complex > deubiquitinase component (GID6/UBP14)

Organism: Aegilops tauschii
Source: MapMan bin assignment (PLAZA 5.0)

Genes assigned to this bin (1):
- AET3Gv20270000

Identifier: 19.2.1.3.1.6
Parent bin: Protein homeostasis > ubiquitin-proteasome system > N-degron pathways > Pro/N-degron pathway > GID ubiquitination complex
